Pentose phosphate pathway - Roseovarius mucosus
KEGG pathway rmm00030
Organism: Roseovarius mucosus (Prokaryotes > Bacteria > Alphaproteobacteria > Roseovarius)
Genes are placed on KEGG's reference pathway by orthology. The organism may not use every step.
Only part of this genome's gene assignments is listed here.
Class: Metabolism > Carbohydrate metabolism

The pentose phosphate pathway is a process of glucose turnover that produces NADPH as reducing equivalents and pentoses as essential parts of nucleotides. There are two different phases in the pathway. One is irreversible oxidative phase in which glucose-6P is converted to ribulose-5P by oxidative decarboxylation, and NADPH is generated. The other is reversible non-oxidative phase in which phosphorylated sugars are interconverted to generate xylulose-5P, ribulose-5P, and ribose-5P. Phosphoribosyl pyrophosphate (PRPP) formed from ribose-5P is an activated compound used in the biosynthesis of histidine and purine/pyrimidine nucleotides. This pathway map also shows the Entner-Doudoroff pathway where 6-P-gluconate is dehydrated and then cleaved into pyruvate and glyceraldehyde-3P.

Pentose phosphate pathway (Pentose phosphate cycle) (module M00004, complete in this genome)
1. beta-D-Glucose 6-phosphate => D-Glucono-1,5-lactone 6-phosphate. beta-D-Glucose 6-phosphate + NADP+ <=> D-Glucono-1,5-lactone 6-phosphate + NADPH + H+ (R02736, EC 1.1.1.363, 1.1.1.49). Catalysed by glucose-6-phosphate 1-dehydrogenase: zwf (ROSMUCSMR3_02837). Alternatively: beta-D-Glucose 6-phosphate + NAD+ <=> D-Glucono-1,5-lactone 6-phosphate + NADH + H+ (R10907, EC 1.1.1.363). Catalysed by glucose-6-phosphate 1-dehydrogenase: zwf.
2. D-Glucono-1,5-lactone 6-phosphate => 6-Phospho-D-gluconate. D-Glucono-1,5-lactone 6-phosphate + H2O <=> 6-Phospho-D-gluconate (R02035, EC 3.1.1.31). Catalysed by 6-phosphogluconolactonase: pgl (ROSMUCSMR3_00578).
3. 6-Phospho-D-gluconate => D-Ribulose 5-phosphate. 6-Phospho-D-gluconate + NADP+ <=> D-Ribulose 5-phosphate + CO2 + NADPH + H+ (R01528, EC 1.1.1.44). Catalysed by 6-phosphogluconate dehydrogenase: gnd (ROSMUCSMR3_00513). Alternatively: 6-Phospho-D-gluconate + NAD+ <=> D-Ribulose 5-phosphate + CO2 + NADH + H+ (R10221, EC 1.1.1.343). Catalysed by 6-phosphogluconate dehydrogenase: gnd.
4. D-Ribulose 5-phosphate <=> D-Xylulose 5-phosphate (R01529, EC 5.1.3.1). Catalysed by ribulose-phosphate 3-epimerase: rpe (ROSMUCSMR3_02520).
5. From the product of step 3: D-Ribulose 5-phosphate <=> D-Ribose 5-phosphate. D-Ribose 5-phosphate <=> D-Ribulose 5-phosphate (R01056, EC 5.3.1.6). Catalysed by ribose 5-phosphate isomerase A: rpiA (ROSMUCSMR3_01284).
6. D-Ribose 5-phosphate + D-Xylulose 5-phosphate <=> Sedoheptulose 7-phosphate + D-Glyceraldehyde 3-phosphate. Sedoheptulose 7-phosphate + D-Glyceraldehyde 3-phosphate <=> D-Ribose 5-phosphate + D-Xylulose 5-phosphate (R01641, EC 2.2.1.1). Catalysed by transketolase: tktA (ROSMUCSMR3_00727).
7. Sedoheptulose 7-phosphate + D-Glyceraldehyde 3-phosphate <=> D-Erythrose 4-phosphate + D-Fructose 6-phosphate (R08575, EC 2.2.1.2). Catalysed by transaldolase: tal (ROSMUCSMR3_03851).
8. D-Erythrose 4-phosphate + D-Xylulose 5-phosphate <=> D-Fructose 6-phosphate + D-Glyceraldehyde 3-phosphate. D-Fructose 6-phosphate + D-Glyceraldehyde 3-phosphate <=> D-Erythrose 4-phosphate + D-Xylulose 5-phosphate (R01067, EC 2.2.1.1). Catalysed by transketolase: tktA.
9. D-Fructose 6-phosphate <=> alpha-D-Glucose 6-phosphate. alpha-D-Glucose 6-phosphate <=> D-Fructose 6-phosphate (R13199, EC 5.3.1.9). Catalysed by glucose-6-phosphate isomerase: pgi (ROSMUCSMR3_00579).
10. alpha-D-Glucose 6-phosphate <=> beta-D-Glucose 6-phosphate (R02739, EC 5.3.1.9). Catalysed by glucose-6-phosphate isomerase: pgi.

Entner-Doudoroff pathway, glucose-6P => glyceraldehyde-3P + pyruvate (module M00008, complete in this genome)
1. beta-D-Glucose 6-phosphate => D-Glucono-1,5-lactone 6-phosphate. Reaction R02736 (zwf), as in step 1 of module M00004.
2. D-Glucono-1,5-lactone 6-phosphate => 6-Phospho-D-gluconate. Reaction R02035 (pgl), as in step 2 of module M00004.
3. 6-Phospho-D-gluconate => 2-Dehydro-3-deoxy-6-phospho-D-gluconate. 6-Phospho-D-gluconate <=> 2-Dehydro-3-deoxy-6-phospho-D-gluconate + H2O (R02036, EC 4.2.1.12). Catalysed by phosphogluconate dehydratase: edd (ROSMUCSMR3_02838).
4. 2-Dehydro-3-deoxy-6-phospho-D-gluconate <=> D-Glyceraldehyde 3-phosphate + Pyruvate (R05605, EC 4.1.2.14). Catalysed by 2-dehydro-3-deoxyphosphogluconate aldolase / (4S)-4-hydroxy-2-oxoglutarate aldolase: eda (ROSMUCSMR3_02839).

Further reactions
  D-Fructose 1,6-bisphosphate <=> D-Glyceraldehyde 3-phosphate. D-Fructose 1,6-bisphosphate <=> Glycerone phosphate + D-Glyceraldehyde 3-phosphate (R01068, EC 4.1.2.13). Catalysed by fructose-bisphosphate aldolase, class I: fda (ROSMUCSMR3_00703).
  D-Fructose 1,6-bisphosphate => D-Fructose 6-phosphate. D-Fructose 1,6-bisphosphate + H2O <=> D-Fructose 6-phosphate + Orthophosphate (R00762, EC 3.1.3.11). Catalysed by fructose-1,6-bisphosphatase II / sedoheptulose-1,7-bisphosphatase: glpX (ROSMUCSMR3_00956).
  alpha-D-Glucose 6-phosphate <=> beta-D-Fructose 6-phosphate (R02740, EC 5.3.1.9). Catalysed by glucose-6-phosphate isomerase: pgi.
  D-Glycerate => 2-Phospho-D-glycerate. D-Glycerate + ATP <=> 2-Phospho-D-glycerate + ADP (R08572, EC 2.7.1.165). Catalysed by glycerate 2-kinase: ttuD (ROSMUCSMR3_02483).
  D-Ribose <=> D-Ribose 5-phosphate. ATP + D-Ribose <=> ADP + D-Ribose 5-phosphate (R01051, EC 2.7.1.15). Catalysed by ribokinase: rbsK (ROSMUCSMR3_02078).
  alpha-D-Ribose 1-phosphate <=> D-Ribose 5-phosphate (R01057, EC 5.4.2.2). Catalysed by phosphomannomutase / phosphoglucomutase: algC (ROSMUCSMR3_01243).
  Deoxyribose <=> 2-Deoxy-D-ribose 5-phosphate. 2-Deoxy-D-ribose 5-phosphate + ADP <=> Deoxyribose + ATP (R02750, EC 2.7.1.15). Catalysed by ribokinase: rbsK.
  D-Ribose 1,5-bisphosphate => 5-Phospho-alpha-D-ribose 1-diphosphate. D-Ribose 1,5-bisphosphate + ATP <=> 5-Phospho-alpha-D-ribose 1-diphosphate + ADP (R06836, EC 2.7.4.23). Catalysed by ribose 1,5-bisphosphokinase: phnN (ROSMUCSMR3_01317).

Modules complete in this genome
  Pentose phosphate pathway (Pentose phosphate cycle) (M00004)
  Pentose phosphate pathway, oxidative phase, glucose-6P => ribulose-5P (M00006)
  Pentose phosphate pathway, non-oxidative phase, fructose-6P => ribose-5P (M00007)
  Entner-Doudoroff pathway, glucose-6P => glyceraldehyde-3P + pyruvate (M00008)
